Pathway: Fatty acid elongation - Capsicum annuum (peppers)
KEGG pathway cann00062
Organism: Capsicum annuum (peppers) (Eukaryotes > Plants > Eudicots > Nightshade family)
Derived from the reference map by orthology, which does not show that the pathway is active here.
Class: Metabolism > Lipid metabolism

Reactions:
* trans-2,3-Dehydroacyl-CoA => Acyl-CoA. Acyl-CoA + NADP+ <=> trans-2,3-Dehydroacyl-CoA + NADPH + H+ (R07162, EC 1.3.1.38). Catalysed by mitochondrial enoyl-[acyl-carrier protein] reductase / trans-2-enoyl-CoA reductase: 107846861, 107848020, 107848301, 107848302.
* trans-Hex-2-enoyl-CoA => Hexanoyl-CoA. trans-Hex-2-enoyl-CoA + NADPH + H+ <=> Hexanoyl-CoA + NADP+ (R06985, EC 1.3.1.38). Catalysed by mitochondrial enoyl-[acyl-carrier protein] reductase / trans-2-enoyl-CoA reductase: 107846861, 107848020, 107848301, 107848302.
* trans-Oct-2-enoyl-CoA => Octanoyl-CoA. Octanoyl-CoA + NADP+ <=> trans-Oct-2-enoyl-CoA + NADPH + H+ (R03776, EC 1.3.1.38). Catalysed by mitochondrial enoyl-[acyl-carrier protein] reductase / trans-2-enoyl-CoA reductase: 107846861, 107848020, 107848301, 107848302.
* trans-Dec-2-enoyl-CoA => Decanoyl-CoA. Decanoyl-CoA + NADP+ <=> trans-Dec-2-enoyl-CoA + NADPH + H+ (R04753, EC 1.3.1.38). Catalysed by mitochondrial enoyl-[acyl-carrier protein] reductase / trans-2-enoyl-CoA reductase: 107846861, 107848020, 107848301, 107848302.
* 2-trans-Dodecenoyl-CoA => Lauroyl-CoA. Lauroyl-CoA + NADP+ <=> 2-trans-Dodecenoyl-CoA + NADPH + H+ (R03856, EC 1.3.1.38). Catalysed by mitochondrial enoyl-[acyl-carrier protein] reductase / trans-2-enoyl-CoA reductase: 107846861, 107848020, 107848301, 107848302.
* trans-Tetradec-2-enoyl-CoA => Tetradecanoyl-CoA. Tetradecanoyl-CoA + NADP+ <=> trans-Tetradec-2-enoyl-CoA + NADPH + H+ (R03989, EC 1.3.1.38). Catalysed by mitochondrial enoyl-[acyl-carrier protein] reductase / trans-2-enoyl-CoA reductase: 107846861, 107848020, 107848301, 107848302.
* trans-Hexadec-2-enoyl-CoA => Palmitoyl-CoA. Palmitoyl-CoA + NADP+ <=> trans-Hexadec-2-enoyl-CoA + NADPH + H+ (R01278, EC 1.3.1.38). Catalysed by mitochondrial enoyl-[acyl-carrier protein] reductase / trans-2-enoyl-CoA reductase: 107846861, 107848020, 107848301, 107848302.
* Palmitoyl-CoA => Hexadecanoic acid. Palmitoyl-CoA + H2O <=> CoA + Hexadecanoic acid (R01274, EC 3.1.2.2, 3.1.2.22). Catalysed by acyl-coenzyme A thioesterase 1/2/4: 107839179; palmitoyl-protein thioesterase: 107868152, 107856708, 107856709, 107871497, 107845088.
* Malonyl-CoA + Very-long-chain acyl-CoA => Very-long-chain 3-oxoacyl-CoA. Very-long-chain acyl-CoA + Malonyl-CoA <=> Very-long-chain 3-oxoacyl-CoA + CO2 + CoA (R10825, EC 2.3.1.199). Catalysed by 3-ketoacyl-CoA synthase: 107866995, 107872813, 107860042, 107839042, 107839065, 107864657, 107846850, 107846933, 107845580, 107848214, 107873145, 107873533, 107858588, 107849742, 107848397, 107848496, 107842172, 107868467, 107847631, 107841105, 107865408, 124890613.
* Very-long-chain 3-oxoacyl-CoA => Very-long-chain (3R)-3-hydroxyacyl-CoA. Very-long-chain (3R)-3-hydroxyacyl-CoA + NADP+ <=> Very-long-chain 3-oxoacyl-CoA + NADPH + H+ (R10826, EC 1.1.1.330). Catalysed by 17beta-estradiol 17-dehydrogenase / very-long-chain 3-oxoacyl-CoA reductase: 107860712.
* Very-long-chain (3R)-3-hydroxyacyl-CoA => Very-long-chain trans-2,3-dehydroacyl-CoA. Very-long-chain (3R)-3-hydroxyacyl-CoA <=> Very-long-chain trans-2,3-dehydroacyl-CoA + H2O (R10827, EC 4.2.1.134). Catalysed by very-long-chain (3R)-3-hydroxyacyl-CoA dehydratase: 107856569, 107870144, 107851522.
* Very-long-chain trans-2,3-dehydroacyl-CoA => Long-chain acyl-CoA. Very-long-chain acyl-CoA + NADP+ <=> Very-long-chain trans-2,3-dehydroacyl-CoA + NADPH + H+ (R10828, EC 1.3.1.93). Catalysed by very-long-chain enoyl-CoA reductase: 107870238.
* Long-chain acyl-CoA => Long-chain fatty acid. Long-chain acyl-CoA + H2O <=> Long-chain fatty acid + CoA (R09450, EC 3.1.2.2). Catalysed by acyl-coenzyme A thioesterase 1/2/4: 107839179.

Modules complete in this genome:
* Fatty acid elongation in endoplasmic reticulum (M00415)
